UMP biosynthesis via de novo pathway in Leptospira kirschneri str. 200802841

Class: Pyrimidine metabolism. Proteins placed by automatic annotation (unreviewed entries).

Sub-pathway: (S)-dihydroorotate from bicarbonate
Step 1 of 3: carbamoyl-phosphate synthase (glutamine-hydrolyzing) (EC 6.3.5.5); glutaminase (EC 3.5.1.2). Genes: carA (LEP1GSC131_0810, A0A828XTW6)
  hydrogencarbonate + L-glutamine + 2 ATP + H2O = carbamoyl phosphate + L-glutamate + 2 ADP + phosphate + 2 H(+) [RHEA:18633]
  L-glutamine + H2O = L-glutamate + NH4(+) [RHEA:15889]
Step 1 of 3: carbamoyl-phosphate synthase (glutamine-hydrolyzing) (EC 6.3.5.5); carbamoyl-phosphate synthase (ammonia) (EC 6.3.4.16). Genes: carB (LEP1GSC131_1652, A0A828Y2E0)
  hydrogencarbonate + L-glutamine + 2 ATP + H2O = carbamoyl phosphate + L-glutamate + 2 ADP + phosphate + 2 H(+) [RHEA:18633]
  hydrogencarbonate + NH4(+) + 2 ATP = carbamoyl phosphate + 2 ADP + phosphate + 2 H(+) [RHEA:18029]
Step 2 of 3: aspartate carbamoyltransferase (EC 2.1.3.2). Genes: pyrB (LEP1GSC131_1707, A0A828XRP3)
  carbamoyl phosphate + L-aspartate = N-carbamoyl-L-aspartate + phosphate + H(+) [RHEA:20013]

Sub-pathway: orotate from (S)-dihydroorotate (quinone route)
Step 1 of 1: dihydroorotate dehydrogenase (quinone) (EC 1.3.5.2). Genes: pyrD (LEP1GSC131_4048, A0A828Y6G6)
  (S)-dihydroorotate + a quinone = orotate + a quinol [RHEA:30187]

Sub-pathway: UMP from orotate
Step 1 of 2: orotate phosphoribosyltransferase (EC 2.4.2.10). Genes: pyrE (LEP1GSC131_1923, A0A828Y3F1)
  orotidine 5'-phosphate + diphosphate = orotate + 5-phospho-alpha-D-ribose 1-diphosphate [RHEA:10380]
Step 2 of 2: orotidine-5'-phosphate decarboxylase (EC 4.1.1.23). Genes: pyrF (LEP1GSC131_3040, A0A828Y8B3)
  orotidine 5'-phosphate + H(+) = UMP + CO2 [RHEA:11596]
